# Nutrient uptake > metal homeostasis > iron > chelation-based strategy uptake > phytosiderophore biosynthesis > nicotianamine synthase

Organism: Lonicera japonica
Source: MapMan bin assignment (PLAZA 5.0)

Genes assigned to this bin (5):
Lj6C284T5, Lj6C284T4, Lj9C689T18, Lj5P333T11, Lj6C284T6

Identifier: 25.4.2.2.1.1
Parent bin: Nutrient uptake > metal homeostasis > iron > chelation-based strategy uptake > phytosiderophore biosynthesis
